DNA replication - Methylorubrum extorquens DM4
KEGG pathway mdi03030
Organism: Methylorubrum extorquens DM4 (Prokaryotes > Bacteria > Alphaproteobacteria > Methylorubrum)
Genes are placed on KEGG's reference pathway by orthology. The organism may not use every step.
Class: Genetic Information Processing > Replication and repair

Genes:
- METDI0201: hypothetical protein, putative exonuclease domain [K02342; EC 2.7.7.7]
- dnaQ (METDI2148): DNA polymerase III epsilon subunit [K02342; EC 2.7.7.7]
- dnaE (METDI1528): DNA polymerase III, alpha subunit [K02337; EC 2.7.7.7]
- dnaX (METDI2547): DNA polymerase III, tau and gamma subunits [K02343; EC 2.7.7.7]
- METDI5377: hypothetical protein [K02343; EC 2.7.7.7]
- METDI5378: hypothetical protein [K02343; EC 2.7.7.7]
- holB (METDI5191): DNA polymerase III, delta prime subunit [K02341; EC 2.7.7.7]
- METDI2252: putative DNA polymerase III, delta subunit, holA [K02340; EC 2.7.7.7]
- METDI5706: conserved hypothetical protein [K02339; EC 2.7.7.7]
- dnaN (METDI0002): DNA polymerase III, beta-subunit [K02338; EC 2.7.7.7]
- dnaB (METDI4930): replicative DNA helicase (dnaB) [K02314; EC 5.6.2.3]
- dnaG (METDI0590): DNA primase [K02316; EC 2.7.7.101]
- ssb (METDI3020): Single-stranded DNA-binding protein [K03111]
- rnhA (METDI1080): Ribonuclease H (RNase H) [K03469; EC 3.1.26.4]
- rnhB (METDI2475): RNAse HII [K03470; EC 3.1.26.4]
- polA (METDI3199): DNA polymerase I [K02335; EC 2.7.7.7]
- dnlJ (METDI5692): DNA ligase, NAD(+)-dependent [K01972; EC 6.5.1.2]
